Photosynthesis > calvin cycle
Erigeron canadensis, MapMan bin assignment (PLAZA 5.0)

Identifier: 1.2
Parent bin: Photosynthesis
Child terms with annotated genes: Photosynthesis > calvin cycle > ribulose-1,5-bisphosphat carboxylase/oxygenase (RuBisCo) activity (30); Photosynthesis > calvin cycle > phosphopentose epimerase (2); Photosynthesis > calvin cycle > phosphoribulokinase (2); Photosynthesis > calvin cycle > NADPH-dependent malate dehydrogenase (1); Photosynthesis > calvin cycle > phosphoglycerate kinase (1); Photosynthesis > calvin cycle > glyceraldehyde 3-phosphate dehydrogenase (2); Photosynthesis > calvin cycle > triosephosphate isomerase (1); Photosynthesis > calvin cycle > fructose 1,6-bisphosphate aldolase (2); Photosynthesis > calvin cycle > fructose-1,6-bisphosphatase (2); Photosynthesis > calvin cycle > transketolase (2); Photosynthesis > calvin cycle > sedoheptulose-1,7-bisphosphatase (1); Photosynthesis > calvin cycle > ribose 5-phosphate isomerase (1)

Photosynthesis > calvin cycle > ribulose-1,5-bisphosphat carboxylase/oxygenase (RuBisCo) activity (30):
- ECA054G0004
- ECA074G0012
- ECA077G0002
- ECA232G3191
- ECA232G4132
- ECA232G5021
- ECA233G0264
- ECA233G4357
- ECA234G0910
- ECA234G3379
- ECA234G3680
- ECA234G4156
- ECA236G4871
- ECA238G0215
- ECA238G1078
- ECA238G1660
- ECA238G2083
- ECA238G2300
- ECA238G3848
- ECA238G4712
- ECA238G4726
- ECA240G1743
- ECA240G2592
- ECA246G3621
- ECA246G4417
- ECA246G5170
- ECA248G0213
- ECA248G1096
- ECA248G2484
- ECA248G3228

Photosynthesis > calvin cycle > phosphopentose epimerase (2):
ECA246G4213, ECA247G3852

Photosynthesis > calvin cycle > phosphoribulokinase (2):
- ECA233G1784
- ECA240G0263

Photosynthesis > calvin cycle > NADPH-dependent malate dehydrogenase (1):
- ECA233G0334

Photosynthesis > calvin cycle > phosphoglycerate kinase (1):
ECA240G3096

Photosynthesis > calvin cycle > glyceraldehyde 3-phosphate dehydrogenase (2):
- ECA234G3368
- ECA232G4610

Photosynthesis > calvin cycle > triosephosphate isomerase (1):
- ECA233G4928

Photosynthesis > calvin cycle > fructose 1,6-bisphosphate aldolase (2):
ECA246G4394, ECA234G0041

Photosynthesis > calvin cycle > fructose-1,6-bisphosphatase (2):
ECA248G0019, ECA236G2478

Photosynthesis > calvin cycle > transketolase (2):
- ECA233G5874
- ECA236G3299

Photosynthesis > calvin cycle > sedoheptulose-1,7-bisphosphatase (1):
- ECA238G0506

Photosynthesis > calvin cycle > ribose 5-phosphate isomerase (1):
ECA233G2989
